RNA biosynthesis > RNA polymerase II-dependent transcription > transcription initiation > basal transcription factor *(TFIIb)
Solanum tuberosum, MapMan bin assignment (Mercator4 v7, UniTato)

Identifier: 14.3.3.2
Parent bin: RNA biosynthesis > RNA polymerase II-dependent transcription > transcription initiation

Genes assigned to this bin (3):
- Soltu.DM.10G028050
- Soltu.DM.10G028060
- Soltu.DM.10G027340
